MapMan bin: Protein homeostasis > ubiquitin-proteasome system > ubiquitin-fold protein conjugation > HUB conjugation
Species: Triticum dicoccoides
Database: MapMan bin assignment (PLAZA 5.0)
Identifier: 19.2.2.4
Parent bin: Protein homeostasis > ubiquitin-proteasome system > ubiquitin-fold protein conjugation
Child terms with annotated genes: Protein homeostasis > ubiquitin-proteasome system > ubiquitin-fold protein conjugation > HUB conjugation > ubiquitin-fold protein (HUB) (4)

Protein homeostasis > ubiquitin-proteasome system > ubiquitin-fold protein conjugation > HUB conjugation > ubiquitin-fold protein (HUB) (4):
- TRIDC4AG029660
- TRIDC4BG020740
- TRIDC5BG023390
- TRIDC5AG022490
